# Cell cycle organisation > cytokinesis > preprophase microtubule organization > TON1-TRM-PP2A (TTP) preprophase band formation complex > component TRM

Organism: Chenopodium quinoa
Source: MapMan bin assignment (PLAZA 5.0)

Genes assigned to this bin (5):
LOC110730682, AUR62021539, LOC110700731, LOC110722204, LOC110735120

Identifier: 13.4.1.2.2
Parent bin: Cell cycle organisation > cytokinesis > preprophase microtubule organization > TON1-TRM-PP2A (TTP) preprophase band formation complex
